# Protein biosynthesis > ribosome biogenesis > large ribosomal subunit (LSU) > LSU processome > pre-60S ribosomal subunit nuclear export > NOC export complexes > component NOC1/SWA2

Organism: Cucumis sativus L.
Source: MapMan bin assignment (PLAZA 5.0)

Genes assigned to this bin (1):
- CsaV3_7G034120

Identifier: 17.1.2.2.2.1.1
Parent bin: Protein biosynthesis > ribosome biogenesis > large ribosomal subunit (LSU) > LSU processome > pre-60S ribosomal subunit nuclear export > NOC export complexes
